A KEGG organism pathway
Organism: Taeniopygia guttata (zebra finch) (Eukaryotes > Animals > Birds > Passeriformes)
Genes are placed on KEGG's reference pathway by orthology. The organism may not use every step.

Interactions and regulation (reference wiring, genes placed by orthology):
- TNFSF10 activates 100231625 [TNFRSF10A_B]/115498199 [TNFRSF10A_B].
- 100231625 [TNFRSF10A_B]/115498199 [TNFRSF10A_B] activates FADD.
- FADD activates 100222284 [CASP8]/100223333 [CASP8] and 100220453 [CASP10].
- 100220453 [CASP10] activates BID.
- 100222284 [CASP8]/100223333 [CASP8] activates CASP6, CASP3, CASP7 and BID.
- CASP6 inhibits LMNA group (LMNA, LMNB1, LMNB2, 100232247 [LMNB]) and ACTG1/ACTB/115496608 [ACTB_G1].
- CASP7 inhibits PARP1/PARP3 and ACTG1/ACTB/115496608 [ACTB_G1].
- CASP3 inhibits SPTAN1, PARP1/PARP3, DFFA and ACTG1/ACTB/115496608 [ACTB_G1].
- FASLG activates FAS.
- FAS activates FADD and DAXX.
- DAXX activates MAP3K5.
- MAP3K5 activates MAPK8/MAPK10/MAPK9 by phosphorylation.
- MAPK8/MAPK10/MAPK9 inhibits BCL2L1 and BCL2 by phosphorylation.
- MAPK8/MAPK10/MAPK9 activates BID.
- MAPK8/MAPK10/MAPK9 activates JUN and FOS by phosphorylation.
- BCL2 inhibits BAK1.
- BCL2L1 inhibits BAK1.
- FOS induces expression of FAS, FASLG and BCL2L11.
- JUN induces expression of FAS, FASLG and BCL2L11.
- CFLAR inhibits 100222284 [CASP8]/100223333 [CASP8] and 100220453 [CASP10].
- The complex of TRAF2 + ERN2/ERN1 activates MAP3K5.
- EIF2AK3 phosphorylates EIF2S1.
- EIF2S1 activates ATF4.
- Calcium cation activates CAPN11/100225408 [CAPN2].
- TNFRSF1A activates the complex of FADD + TRADD and the complex of TRAF2 + RIPK1 + TRADD.
- The complex of FADD + TRADD activates 100222284 [CASP8]/100223333 [CASP8] and 100220453 [CASP10].
- TRAF2 activates DAB2IP and MAP3K14.
- DAB2IP activates MAP3K5.
- MAP3K14 activates CHUK group (CHUK, IKBKB, IKBKG, 116807244 [IKBKB]) by phosphorylation.
- CHUK group phosphorylates NFKBIA.
- NFKBIA dissociates from NFKB1/RELA.
- NFKB1/RELA induces expression of PTPN13, CFLAR, BIRC2 group (BIRC2, XIAP, BIRC5, 100229685 [BIRC5]), GADD45B/GADD45G/GADD45A, TRAF1/TRAF2, BCL2L1 and BCL2A1.
- The complex of CASP2 + PIDD1 activates BID.
- CTSB group (CTSB, CTSC, CTSD, CTSH, CTSK, CTSL, CTSO, CTSS, CTSZ, 100226165 [CTSL]) inhibits BCL2L1, BCL2 and BIRC2 group.
- CTSB group activates BID.
- BIRC2 group inhibits CASP9, CASP3 and CASP7.
- CASP9 inhibits PARP1/PARP3.
- CASP9 activates CASP6, CASP3 and CASP7.
- MCL1 inhibits BCL2L11.
- BCL2L11 inhibits BCL2L1 and BCL2.
- DIABLO inhibits BIRC2 group.
- SEPTIN4 inhibits BIRC2 group.
- HTRA2 inhibits BIRC2 group.
- PMAIP1 inhibits BCL2 and BCL2L1.
- CYCS activates CASP9.
- CYCS binds APAF1.
- APAF1 activates CASP9.
- NGF activates NTRK1.
- NTRK1 indirectly activates PIK3CB group (PIK3CB, PIK3CD, PIK3CA, PIK3R3, PIK3R1, PIK3R2) and HRAS/KRAS/NRAS.
- HRAS/KRAS/NRAS activates RAF1.
- RAF1 activates MAP2K1/MAP2K2 by phosphorylation.
- MAP2K1/MAP2K2 activates MAPK1 by phosphorylation.
- MAPK1 indirectly induces expression of BCL2.
- PIK3CB group activates Phosphatidylinositol-3,4,5-trisphosphate.
- Phosphatidylinositol-3,4,5-trisphosphate activates PDPK1.
- PDPK1 activates AKT3/AKT1 by phosphorylation.
- AKT3/AKT1 activates CHUK group by phosphorylation.
- CSF2RB activates HRAS/KRAS/NRAS.
- CSF2RB indirectly activates PIK3CB group.

Genes:
- GADD45B (100190269): growth arrest and DNA damage-inducible protein GADD45 beta [K04402]
- HRAS (100190361): GTPase HRas [K02833]
- CTSB (100190482): cathepsin B precursor [K01363; EC 3.4.22.1]
- DIABLO (100190646): diablo homolog, mitochondrial [K10522]
- EIF2S1 (100190668): eukaryotic translation initiation factor 2 subunit 1 [K03237]
- ATF4 (100190733): cyclic AMP-dependent transcription factor ATF-4 [K04374]
- SPTAN1 (100217607): spectrin alpha chain, non-erythrocytic 1 isoform X2 [K06114]
- ATM (100217707): serine-protein kinase ATM isoform X1 [K04728; EC 2.7.11.1]
- AKT3 (100217811): RAC-gamma serine/threonine-protein kinase isoform X1 [K04456; EC 2.7.11.1]
- MAP3K14 (100217837): mitogen-activated protein kinase kinase kinase 14 isoform X1 [K04466; EC 2.7.11.25]
- CASP7 (100218002): caspase-7 [K04397; EC 3.4.22.60]
- RAF1 (100218264): RAF proto-oncogene serine/threonine-protein kinase isoform X2 [K04366; EC 2.7.11.1]
- LMNB1 (100218347): lamin-B1 [K07611]
- LMNA (100218522): lamin [K12641]
- 100218848: tubulin alpha-5 chain [K07374]
- PIK3CB (100219602): phosphatidylinositol 4,5-bisphosphate 3-kinase catalytic subunit beta isoform [K00922; EC 2.7.1.153]
- NFKBIA (100220015): NF-kappa-B inhibitor alpha [K04734]
- 100220453: caspase-10 [K04400; EC 3.4.22.63]
- MAPK1 (100220802): mitogen-activated protein kinase 1 [K04371; EC 2.7.11.24]
- MAPK8 (100220867): mitogen-activated protein kinase 8 isoform X1 [K04440; EC 2.7.11.24]
- CASP2 (100221143): caspase-2 [K02186; EC 3.4.22.55]
- PIK3R3 (100221185): phosphatidylinositol 3-kinase regulatory subunit gamma isoform X1 [K02649]
- CHUK (100221281): inhibitor of nuclear factor kappa-B kinase subunit alpha [K04467; EC 2.7.11.10]
- NFKB1 (100221542): nuclear factor NF-kappa-B p105 subunit isoform X2 [K02580]
- BAK1 (100221739): bcl-2 homologous antagonist/killer isoform X2 [K14021]
- NRAS (100222058): GTPase NRas [K07828]
- 100222284: caspase-8 [K04398; EC 3.4.22.61]
- APAF1 (100222477): apoptotic protease-activating factor 1 isoform X1 [K02084]
- FOS (100222961): proto-oncogene c-Fos [K04379]
- CTSS (100223082): cathepsin S isoform X2 [K01368; EC 3.4.22.27]
- PARP3 (100223095): LOW QUALITY PROTEIN: protein mono-ADP-ribosyltransferase PARP3 [K10798; EC 2.4.2.-]
- 100223131: tubulin alpha-8 chain [K07374]
- 100223333: caspase-8 [K04398; EC 3.4.22.61]
- TRAF2 (100223400): TNF receptor-associated factor 2 isoform X1 [K03173; EC 2.3.2.27]
- EIF2AK3 (100223479): eukaryotic translation initiation factor 2-alpha kinase 3 [K08860; EC 2.7.11.1]
- DFFB (100223514): DNA fragmentation factor subunit beta [K02311; EC 3.-.-.-]
- MAPK10 (100223519): mitogen-activated protein kinase 10 isoform X1 [K04440; EC 2.7.11.24]
- CYCS (100223555): cytochrome c [K08738]
- PTPN13 (100223569): tyrosine-protein phosphatase non-receptor type 13 isoform X3 [K02374]
- GADD45G (100223813): growth arrest and DNA damage-inducible protein GADD45 gamma [K04402]
- PIK3R1 (100223949): phosphatidylinositol 3-kinase regulatory subunit alpha isoform X1 [K02649]
- CTSO (100224161): cathepsin O isoform X1 [K01374; EC 3.4.22.42]
- PIK3CD (100224188): phosphatidylinositol 4,5-bisphosphate 3-kinase catalytic subunit delta isoform isoform X1 [K00922; EC 2.7.1.153]
- MAP3K5 (100224192): mitogen-activated protein kinase kinase kinase 5 [K04426; EC 2.7.11.25]
- ERN2 (100224514): serine/threonine-protein kinase/endoribonuclease IRE2 isoform X1 [K08852; EC 2.7.11.1, 3.1.26.-]
- TUBAL3 (100224687): tubulin alpha chain-like 3 [K07374]
- TRADD (100224702): tumor necrosis factor receptor type 1-associated DEATH domain protein isoform X1 [K03171]
- BCL2 (100224888): apoptosis regulator Bcl-2 isoform X2 [K02161]
- BCL2L1 (100224900): bcl-2-like protein 1 [K04570]
- IKBKB (100225072): inhibitor of nuclear factor kappa-B kinase subunit beta isoform X2 [K07209; EC 2.7.11.10]
- MAP2K2 (100225195): dual specificity mitogen-activated protein kinase kinase 2 isoform X1 [K04369; EC 2.7.12.2]
- MAPK9 (100225285): mitogen-activated protein kinase 9 isoform X1 [K04440; EC 2.7.11.24]
- BIRC2 (100225317): baculoviral IAP repeat-containing protein 2 [K16060]
- 100225408: calpain-2 catalytic subunit [K03853; EC 3.4.22.53]
- CTSZ (100225523): cathepsin Z [K08568; EC 3.4.18.1]
- FAS (100225721): tumor necrosis factor receptor superfamily member 6 [K04390]
- PIDD1 (100225786): p53-induced death domain-containing protein 1 isoform X2 [K10130]
- DAB2IP (100225943): disabled homolog 2-interacting protein isoform X1 [K19901]
- 100226165: cathepsin L1-like isoform X1 [K01365; EC 3.4.22.15]
- PIK3R2 (100226234): phosphatidylinositol 3-kinase regulatory subunit beta [K02649]
- AIFM1 (100226565): apoptosis-inducing factor 1, mitochondrial isoform X2 [K04727; EC 1.-.-.-]
- ERN1 (100226753): serine/threonine-protein kinase/endoribonuclease IRE1 isoform X1 [K08852; EC 2.7.11.1, 3.1.26.-]
- PDPK1 (100227045): 3-phosphoinositide-dependent protein kinase 1 isoform X6 [K06276; EC 2.7.11.1]
- TNFRSF1A (100227485): tumor necrosis factor receptor superfamily member 1A isoform X1 [K03158]
- ITPR3 (100227554): inositol 1,4,5-trisphosphate receptor type 3 isoform X1 [K04960]
- PARP1 (100227818): poly [ADP-ribose] polymerase 1 [K24070; EC 2.4.2.30]
- KRAS (100227892): GTPase KRas [K07827]
- TNFSF10 (100227931): tumor necrosis factor ligand superfamily member 10 [K04721]
- TUBA8 (100227941): tubulin alpha-8 chain [K07374]
- CASP9 (100227981): caspase-9 isoform X1 [K04399; EC 3.4.22.62]
- BID (100228765): LOW QUALITY PROTEIN: BH3-interacting domain death agonist [K04726]
- ITPR1 (100229045): inositol 1,4,5-trisphosphate receptor type 1 isoform X1 [K04958]
- 100229371: tubulin alpha-3 chain [K07374]
- FADD (100229649): FAS-associated death domain protein [K02373]
- 100229685: baculoviral IAP repeat-containing protein 5.1 [K08731]
- TUBA1B (100229710): tubulin alpha-1B chain [K07374]
- PIK3CA (100229768): phosphatidylinositol 4,5-bisphosphate 3-kinase catalytic subunit alpha isoform [K00922; EC 2.7.1.153]
- JUN (100229914): transcription factor AP-1 [K04448]
- CFLAR (100230013): CASP8 and FADD-like apoptosis regulator [K04724]
- FASLG (100230435): tumor necrosis factor ligand superfamily member 6 [K04389]
- RIPK1 (100230522): receptor-interacting serine/threonine-protein kinase 1 [K02861; EC 2.7.11.1]
- TRAF1 (100230681): TNF receptor-associated factor 1 isoform X3 [K03172]
- ITPR2 (100230706): inositol 1,4,5-trisphosphate receptor type 2 isoform X1 [K04959]
- CTSC (100230748): dipeptidyl peptidase 1 [K01275; EC 3.4.14.1]
- CASP3 (100230799): caspase-3 [K02187; EC 3.4.22.56]
- DFFA (100230814): DNA fragmentation factor subunit alpha [K02310]
- XIAP (100231359): E3 ubiquitin-protein ligase XIAP isoform X1 [K04725; EC 2.3.2.27]
- 100231625: tumor necrosis factor receptor superfamily member 26 [K04722]
- LMNB2 (100232006): lamin-B2 [K07611]
- ENDOG (100232131): endonuclease G, mitochondrial [K01173]
- CAPN11 (100232236): calpain-11 [K01367; EC 3.4.22.52]
- 100232247: lamin-L(III) isoform X1 [K07611]
- CASP6 (100232257): caspase-6 isoform X2 [K04396; EC 3.4.22.59]
- CTSL (100232421): cathepsin L1 [K01365; EC 3.4.22.15]
- AKT1 (100232504): RAC-alpha serine/threonine-protein kinase [K04456; EC 2.7.11.1]
- BIRC5 (100232531): baculoviral IAP repeat-containing protein 5 [K08731]
- CTSD (100232592): cathepsin D [K01379; EC 3.4.23.5]
- BCL2A1 (101233095): bcl-2-related protein A1 [K02162]
- BCL2L11 (101233100): bcl-2-like protein 11 isoform X1 [K16341]
- CTSK (101233119): cathepsin K [K01371; EC 3.4.22.38]
- PMAIP1 (105760854): phorbol-12-myristate-13-acetate-induced protein 1 [K10131]
- MAP2K1 (105760975): dual specificity mitogen-activated protein kinase kinase 1 [K04368; EC 2.7.12.2]
- 115490530: tubulin alpha-1C chain [K07374]
- TUBA1A (115491411): tubulin alpha-1A chain [K07374]
- IKBKG (115491960): NF-kappa-B essential modulator isoform X1 [K07210]
- RELA (115492066): transcription factor p65 isoform X1 [K04735]
- DAXX (115493070): death domain-associated protein 6 [K02308]
- CSF2RB (115493371): cytokine receptor common subunit beta isoform X1 [K04738]
- HTRA2 (115494796): serine protease HTRA2, mitochondrial [K08669; EC 3.4.21.108]
- GADD45A (115496304): growth arrest and DNA damage-inducible protein GADD45 alpha [K04402]
- 115496608: actin, cytoplasmic type 5 [K05692]
- CTSH (115496729): pro-cathepsin H isoform X1 [K01366; EC 3.4.22.16]
- ACTG1 (115497627): actin, cytoplasmic 2 [K05692]
- 115498199: tumor necrosis factor receptor superfamily member 10B isoform X1 [K04722]
- NTRK1 (115498457): high affinity nerve growth factor receptor [K03176; EC 2.7.10.1]
- MCL1 (115498460): induced myeloid leukemia cell differentiation protein Mcl-1 [K02539]
- 116807244: inhibitor of nuclear factor kappa-B kinase subunit beta [K07209; EC 2.7.11.10]
- SEPTIN4 (116809109): septin-4 isoform X1 [K16943]
- ACTB (751978): actin, cytoplasmic 1 [K05692]
- NGF (751997): beta-nerve growth factor [K02582]

Compounds on the reference map, across all species:
Hydrogen peroxide; Calcium cation; Sphingosine; Phosphatidylinositol-3,4,5-trisphosphate

This pathway is Apoptosis - Taeniopygia guttata (zebra finch).
KEGG pathway tgu04210
Class: Cellular Processes > Cell growth and death

Apoptosis is a genetically programmed process for the elimination of damaged or redundant cells by activation of caspases (aspartate-specific cysteine proteases). The onset of apoptosis is controlled by numerous interrelating processes. The 'extrinsic' pathway involves stimulation of members of the tumor necrosis factor (TNF) receptor subfamily, such as TNFRI, CD95/Fas or TRAILR (death receptors), located at the cell surface, by their specific ligands, such as TNF-alpha, FasL or TRAIL, respectively. The 'intrinsic' pathway is activated mainly by non-receptor stimuli, such as DNA damage, ER stress, metabolic stress, UV radiation or growth-factor deprivation. The central event in the 'intrinsic' pathway is the mitochondrial outer membrane permeabilization (MOMP), which leads to the release of cytochrome c. These two pathways converge at the level of effector caspases, such as caspase-3 and caspase-7. The third major pathway is initiated by the constituents of cytotoxic granules (e.g. Perforin and Granzyme B) that are released by CTLs (cytotoxic T-cells) and NK (natural killer) cells. Granzyme B, similarly to the caspases, cleaves its substrates after aspartic acid residues, suggesting that this protease has the ability to activate members of the caspase family directly. It is the balance between the pro-apoptotic and anti-apoptotic signals that eventually determines whether cells will undergo apoptosis, survive or proliferate. TNF family of ligands activates anti-apoptotic or cell-survival signals as well as apoptotic signals. NGF and Interleukin-3 promotes the survival, proliferation and differentiation of neurons or hematopoietic cells, respectively. Withdrawal of these growth factors leads to cell death, as described above.

Related pathways:
- MAPK signaling pathway; Calcium signaling pathway; p53 signaling pathway; Protein processing in endoplasmic reticulum
